Pathway: DNA replication - Vibrio gazogenes
KEGG pathway vga03030
Organism: Vibrio gazogenes (Prokaryotes > Bacteria > other Gammaproteobacteria > Vibrio)
Projected from a reference pathway through KEGG orthologs, so not all of it need apply to this organism.
Class: Genetic Information Processing > Replication and repair

[Genes]
- BSQ33_00390: DNA polymerase III subunit epsilon [K02342; EC 2.7.7.7]
- BSQ33_04645: DNA polymerase III subunit epsilon [K02342; EC 2.7.7.7]
- BSQ33_00585: DNA polymerase III subunit epsilon [K02342; EC 2.7.7.7]
- BSQ33_16475: DNA polymerase III subunit epsilon [K02342; EC 2.7.7.7]
- BSQ33_07395: DNA polymerase III subunit epsilon [K02342; EC 2.7.7.7]
- BSQ33_04690: DNA polymerase III subunit alpha [K02337; EC 2.7.7.7]
- BSQ33_14055: DNA polymerase III subunit gamma/tau [K02343; EC 2.7.7.7]
- BSQ33_14240: DNA polymerase III subunit delta' [K02341; EC 2.7.7.7]
- BSQ33_13630: DNA polymerase III subunit delta [K02340; EC 2.7.7.7]
- BSQ33_11905: DNA polymerase III subunit psi [K02344; EC 2.7.7.7]
- BSQ33_11065: DNA polymerase III subunit chi [K02339; EC 2.7.7.7]
- BSQ33_08885: DNA polymerase III subunit beta [K02338; EC 2.7.7.7]
- BSQ33_07010: replicative DNA helicase [K02314; EC 5.6.2.3]
- BSQ33_05765: DNA primase [K02316; EC 2.7.7.101]
- BSQ33_06825: single-stranded DNA-binding protein [K03111]
- BSQ33_04650: ribonuclease HI [K03469; EC 3.1.26.4]
- BSQ33_09570: ribonuclease H [K03469; EC 3.1.26.4]
- BSQ33_04695: ribonuclease HII [K03470; EC 3.1.26.4]
- BSQ33_08300: DNA polymerase I [K02335; EC 2.7.7.7]
- ligA (BSQ33_13710): DNA ligase (NAD(+)) LigA [K01972; EC 6.5.1.2]
